Lipid IV(A) biosynthesis in Bergeriella denitrificans

Class: Glycolipid biosynthesis. Proteins placed by automatic annotation (unreviewed entries).

Sub-pathway: lipid IV(A) from (3R)-3-hydroxytetradecanoyl-[acyl-carrier-protein] and UDP-N-acetyl-alpha-D-glucosamine
Step 1 of 6: acyl-[acyl-carrier-protein]--UDP-N-acetylglucosamine O-acyltransferase (EC 2.3.1.129). Genes: lpxA (NCTC10295_01834, A0A378UJZ0)
  a (3R)-hydroxyacyl-[ACP] + UDP-N-acetyl-alpha-D-glucosamine = a UDP-3-O-[(3R)-3-hydroxyacyl]-N-acetyl-alpha-D-glucosamine + holo-[ACP] [RHEA:67812]
Step 2 of 6: UDP-3-O-acyl-N-acetylglucosamine deacetylase (EC 3.5.1.108). Genes: lpxC (NCTC10295_01996, A0A378UIJ8)
  a UDP-3-O-[(3R)-3-hydroxyacyl]-N-acetyl-alpha-D-glucosamine + H2O = a UDP-3-O-[(3R)-3-hydroxyacyl]-alpha-D-glucosamine + acetate [RHEA:67816]
Step 4 of 6: UDP-2,3-diacylglucosamine diphosphatase (EC 3.6.1.54). Genes: lpxH (NCTC10295_01657, A0A378UJM2)
  UDP-2-N,3-O-bis[(3R)-3-hydroxytetradecanoyl]-alpha-D-glucosamine + H2O = 2-N,3-O-bis[(3R)-3-hydroxytetradecanoyl]-alpha-D-glucosaminyl 1-phosphate + UMP + 2 H(+) [RHEA:25213]
Step 6 of 6: tetraacyldisaccharide 4'-kinase (EC 2.7.1.130). Genes: lpxK (NCTC10295_01150, A0A378UGD8)
  a lipid A disaccharide + ATP = a lipid IVA + ADP + H(+) [RHEA:67840]
